Organism: Aliidiomarina taiwanensis. Proteins placed by automatic annotation (unreviewed entries).

Sub-pathway: CMP-3-deoxy-D-manno-octulosonate from 3-deoxy-D-manno-octulosonate and CTP
Step 1 of 1: 3-deoxy-manno-octulosonate cytidylyltransferase (EC 2.7.7.38). Genes: kdsB (CWE15_04230, A0A432XAE6)
  3-deoxy-alpha-D-manno-oct-2-ulosonate + CTP = CMP-3-deoxy-beta-D-manno-octulosonate + diphosphate [RHEA:23448]

Pathway: CMP-3-deoxy-D-manno-octulosonate biosynthesis (nucleotide-sugar biosynthesis) in Aliidiomarina taiwanensis.
